A KEGG organism pathway
Organism: Parasynechococcus marenigrum (Prokaryotes > Bacteria > Cyanobacteriota > Parasynechococcus)
The steps and any description are KEGG's general ones. This genome's genes are matched to them by orthology.

Genes:
SYNW0260: putative glycosyltransferase [K02851; EC 2.7.8.33, 2.7.8.35]

This pathway is O-Antigen repeat unit biosynthesis - Parasynechococcus marenigrum.
KEGG pathway syw00542
Class: Metabolism > Glycan biosynthesis and metabolism
